DTDP-L-rhamnose biosynthesis in Hoyosella altamirensis

Class: Carbohydrate biosynthesis. Proteins placed by automatic annotation (unreviewed entries).

Member: dTDP-4-dehydrorhamnose 3,5-epimerase (EC 5.1.3.13). Genes: FHU29_002403 (A0A839RPA3)
  dTDP-4-dehydro-6-deoxy-alpha-D-glucose = dTDP-4-dehydro-beta-L-rhamnose [RHEA:16969]
Other members. Genes: FHU29_000054 (A0A839RGT5)
